LPIN2: predicted functional interactions
Reactome functional interaction network. Organism: Homo sapiens.

- LPIN2 has a predicted functional interaction (classifier score) with LPIN1 (0.95), LPIN3 (0.99).